Hydrogen sulfide biosynthesis in Roseovarius lutimaris

Class: Sulfur metabolism. Proteins placed by automatic annotation (unreviewed entries).

Sub-pathway: sulfite from sulfate
Step 1 of 3: sulfate adenylyltransferase (EC 2.7.7.4); adenylyl-sulfate kinase (EC 2.7.1.25). Genes: cysC (SAMN04487859_11556, A0A1I5EAL5)
  sulfate + ATP + H(+) = adenosine 5'-phosphosulfate + diphosphate [RHEA:18133]
  adenosine 5'-phosphosulfate + ATP = 3'-phosphoadenylyl sulfate + ADP + H(+) [RHEA:24152]
